16bestgem Scytosiphon promiscuus MALE: guanosine nucleotides degradation II
Organism: Scytosiphon promiscuus
4 reactions and 21 genes.

reaction | equation | compartment | EC | gene rule | PMID
RXN-7609: Guanosine 5'-monophosphate phosphohydrolase | GMP + H2O → guanosine + phosphate | cytosol | - | (S_promiscuus_M_contig23_6776_1) or (S_promiscuus_M_contig5_14497_1) or (S_promiscuus_M_contig20_5703_1) or (S_promiscuus_M_contig11_1736_1) or (S_promiscuus_M_contig51_15154_1) or (S_promiscuus_M_contig2_5062_1) or (S_promiscuus_M_contig7_17208_1) or (S_promiscuus_M_contig6_16547_1) or (S_promiscuus_M_contig5_14649_1 and S_promiscuus_M_contig2_4707_1) or (S_promiscuus_M_contig20_5710_1) | -
RXN0-366: guanosine hydrolase | guanosine + H2O → D-ribofuranose + guanine | cytosol | - | (S_promiscuus_M_contig5_14620_1 and S_promiscuus_M_contig5_14621_1) or (S_promiscuus_M_contig4_12260_1) or (S_promiscuus_M_contig26_7648_1) | -
GUANINE-DEAMINASE-RXN: Guanine aminohydrolase | H+ + H2O + guanine → ammonium + xanthine | cytosol | - | (S_promiscuus_M_contig20_5814_1) or (S_promiscuus_M_contig19_4704_1) or (S_promiscuus_M_contig23_6876_1) | -
RXN0-901: xanthine:NAD+ oxidoreductase | xanthine + NAD+ + H2O ⇌ urate + NADH + H+ | cytosol | - | (S_promiscuus_M_contig17_3794_1 and S_promiscuus_M_contig17_3793_1) or (S_promiscuus_M_contig9_18755_1) | -

Genes: S_promiscuus_M_contig20_5814_1, S_promiscuus_M_contig19_4704_1, S_promiscuus_M_contig23_6876_1, S_promiscuus_M_contig23_6776_1, S_promiscuus_M_contig5_14497_1, S_promiscuus_M_contig20_5703_1, S_promiscuus_M_contig11_1736_1, S_promiscuus_M_contig51_15154_1, S_promiscuus_M_contig2_5062_1, S_promiscuus_M_contig7_17208_1, S_promiscuus_M_contig6_16547_1, S_promiscuus_M_contig5_14649_1, S_promiscuus_M_contig2_4707_1, S_promiscuus_M_contig20_5710_1, S_promiscuus_M_contig5_14620_1, S_promiscuus_M_contig5_14621_1, S_promiscuus_M_contig4_12260_1, S_promiscuus_M_contig26_7648_1, S_promiscuus_M_contig17_3794_1, S_promiscuus_M_contig17_3793_1, S_promiscuus_M_contig9_18755_1